Terpenoid backbone biosynthesis in Paeniclostridium sordellii W2967
Subsystem of AGORA2 Paeniclostridium sordellii W2967, a genome-scale metabolic model of Paeniclostridium sordellii W2967, version 2.01. It holds 14 reactions and 10 genes.
Reactions are grouped by the subsystem they have in other AGORA2 strains.

reaction | equation | compartment | EC | gene rule | PMID
DXPS: 1-deoxy-D-xylulose 5-phosphate synthase | Glyceraldehyde 3-phosphate + H+ + Pyruvate => CO2 + 1-deoxy-D-xylulose 5-phosphate | cytoplasm | 4.1.3.37 | Paeniclostridium_sordellii_W2967__.RAST.CDS.2012 or Paeniclostridium_sordellii_W2967__.RAST.CDS.2989 | -
DXPRIr: 1-deoxy-D-xylulose reductoisomerase, reversible | 1-deoxy-D-xylulose 5-phosphate + H+ + NADPH <=> 2-C-methyl-D-erythritol 4-phosphate + NADP+ | cytoplasm | 1.1.1.267 | Paeniclostridium_sordellii_W2967__.RAST.CDS.2315 | -
MEPCT: 2-C-methyl-D-erythritol 4-phosphate cytidylyltransferase | 2-C-methyl-D-erythritol 4-phosphate + CTP + H+ => 4-(cytidine 5-diphospho)-2-C-methyl-D-erythritol + Diphosphate | cytoplasm | 2.7.7.60 | Paeniclostridium_sordellii_W2967__.RAST.CDS.1782 | -
CDPMEK: 4-(cytidine 5-diphospho)-2-C-methyl-D-erythritol kinase | 4-(cytidine 5-diphospho)-2-C-methyl-D-erythritol + ATP => 2-phospho-4-(cytidine 5-diphospho)-2-C-methyl-D-erythritol + ADP + H+ | cytoplasm | 2.7.1.148 | Paeniclostridium_sordellii_W2967__.RAST.CDS.3179 | -
MECDPS: 2-C-methyl-D-erythritol 2,4-cyclodiphosphate synthase | 2-phospho-4-(cytidine 5-diphospho)-2-C-methyl-D-erythritol => 2-C-methyl-D-erythritol 2,4-cyclodiphosphate + CMP | cytoplasm | 4.6.1.12 | Paeniclostridium_sordellii_W2967__.RAST.CDS.1783 | -
MECDPDH2: 2C-methyl-D-erythritol 2,4 cyclodiphosphate dehydratase | 2-C-methyl-D-erythritol 2,4-cyclodiphosphate + NADH => 1-hydroxy-2-methyl-2-(E)-butenyl 4-diphosphate + H2O + NAD+ | cytoplasm | 1.17.7.1 | Paeniclostridium_sordellii_W2967__.RAST.CDS.2317 | -
DMPPS: 1-hydroxy-2-methyl-2-(E)-butenyl 4-diphosphate reductase (dmpp) | 1-hydroxy-2-methyl-2-(E)-butenyl 4-diphosphate + H+ + NADH => Dimethylallyl diphosphate + H2O + NAD+ | cytoplasm | 1.17.1.2 | Paeniclostridium_sordellii_W2967__.RAST.CDS.441 | -
DMPPS2r: 4-hydroxy-3-methylbut-2-enyl diphosphate reductase (NADP), reversible | 1-hydroxy-2-methyl-2-(E)-butenyl 4-diphosphate + H+ + NADPH <=> Dimethylallyl diphosphate + H2O + NADP+ | cytoplasm | 1.17.1.2 | Paeniclostridium_sordellii_W2967__.RAST.CDS.441 | -
IPDPS: 1-hydroxy-2-methyl-2-(E)-butenyl 4-diphosphate reductase (ipdp) | 1-hydroxy-2-methyl-2-(E)-butenyl 4-diphosphate + H+ + NADH => H2O + Isopentenyl diphosphate + NAD+ | cytoplasm | 1.17.1.2 | Paeniclostridium_sordellii_W2967__.RAST.CDS.441 | -
GGTT: geranylgeranyltranstransferase | 2-trans,6-trans,10-trans-geranylgeranyl diphosphate(3-) + Isopentenyl diphosphate => all-trans-Pentaprenyl diphosphate + Diphosphate | cytoplasm | 2.5.1.81 | Paeniclostridium_sordellii_W2967__.RAST.CDS.2630 or Paeniclostridium_sordellii_W2967__.RAST.CDS.2552 | -
PPTT: trans-pentaprenyltranstransferase | Isopentenyl diphosphate + all-trans-Pentaprenyl diphosphate => all-trans-Hexaprenyl diphosphate + Diphosphate | cytoplasm | 2.5.1.90 | Paeniclostridium_sordellii_W2967__.RAST.CDS.2552 or Paeniclostridium_sordellii_W2967__.RAST.CDS.2630 | -
HEXTT: trans-hexaprenyltranstransferase | all-trans-Hexaprenyl diphosphate + Isopentenyl diphosphate => all-trans-Heptaprenyl diphosphate + Diphosphate | cytoplasm | 2.5.1.30 | (Paeniclostridium_sordellii_W2967__.RAST.CDS.2630 or Paeniclostridium_sordellii_W2967__.RAST.CDS.2552) and unknown gene | -
HETT: all-trans-Heptaprenyltransferase | all-trans-Heptaprenyl diphosphate + Isopentenyl diphosphate => all-trans-Octaprenyl diphosphate + Diphosphate | cytoplasm | 2.5.1.90 | - | -
IPDPS2: isopentenyl-diphosphateNAD(P)+ oxidoreductase | 1-hydroxy-2-methyl-2-(E)-butenyl 4-diphosphate + H+ + NADPH => H2O + Isopentenyl diphosphate + NADP+ | cytoplasm | 1.17.1.2 | Paeniclostridium_sordellii_W2967__.RAST.CDS.441 | -

Genes: Paeniclostridium_sordellii_W2967__.RAST.CDS.3179, Paeniclostridium_sordellii_W2967__.RAST.CDS.441, Paeniclostridium_sordellii_W2967__.RAST.CDS.2315, Paeniclostridium_sordellii_W2967__.RAST.CDS.2012, Paeniclostridium_sordellii_W2967__.RAST.CDS.2989, Paeniclostridium_sordellii_W2967__.RAST.CDS.2630, Paeniclostridium_sordellii_W2967__.RAST.CDS.2552, Paeniclostridium_sordellii_W2967__.RAST.CDS.2317, Paeniclostridium_sordellii_W2967__.RAST.CDS.1783, Paeniclostridium_sordellii_W2967__.RAST.CDS.1782